UMP biosynthesis via de novo pathway in Verticiella sediminum

Class: Pyrimidine metabolism. Proteins placed by automatic annotation (unreviewed entries).

Sub-pathway: (S)-dihydroorotate from bicarbonate
Step 1 of 3: carbamoyl-phosphate synthase (glutamine-hydrolyzing) (EC 6.3.5.5); glutaminase (EC 3.5.1.2). Genes: carA (FOZ76_25560, A0A556A8F5)
  hydrogencarbonate + L-glutamine + 2 ATP + H2O = carbamoyl phosphate + L-glutamate + 2 ADP + phosphate + 2 H(+) [RHEA:18633]
  L-glutamine + H2O = L-glutamate + NH4(+) [RHEA:15889]
Step 1 of 3: carbamoyl-phosphate synthase (glutamine-hydrolyzing) (EC 6.3.5.5); carbamoyl-phosphate synthase (ammonia) (EC 6.3.4.16). Genes: carB (FOZ76_25555, A0A556A7X4)
  hydrogencarbonate + L-glutamine + 2 ATP + H2O = carbamoyl phosphate + L-glutamate + 2 ADP + phosphate + 2 H(+) [RHEA:18633]
  hydrogencarbonate + NH4(+) + 2 ATP = carbamoyl phosphate + 2 ADP + phosphate + 2 H(+) [RHEA:18029]
Step 2 of 3: aspartate carbamoyltransferase (EC 2.1.3.2). Genes: pyrB (FOZ76_24825, A0A556A7K1)
  carbamoyl phosphate + L-aspartate = N-carbamoyl-L-aspartate + phosphate + H(+) [RHEA:20013]
Step 3 of 3: dihydroorotase (EC 3.5.2.3). Genes: pyrC (FOZ76_18675, A0A556AE59)
  (S)-dihydroorotate + H2O = N-carbamoyl-L-aspartate + H(+) [RHEA:24296]

Sub-pathway: orotate from (S)-dihydroorotate (quinone route)
Step 1 of 1: dihydroorotate dehydrogenase (quinone) (EC 1.3.5.2). Genes: pyrD (FOZ76_23835, A0A556A945)
  (S)-dihydroorotate + a quinone = orotate + a quinol [RHEA:30187]

Sub-pathway: UMP from orotate
Step 1 of 2: orotate phosphoribosyltransferase (EC 2.4.2.10). Genes: pyrE (FOZ76_00190, A0A556B203)
  orotidine 5'-phosphate + diphosphate = orotate + 5-phospho-alpha-D-ribose 1-diphosphate [RHEA:10380]
Step 2 of 2: orotidine-5'-phosphate decarboxylase (EC 4.1.1.23). Genes: pyrF (FOZ76_05450, A0A556AXC8)
  orotidine 5'-phosphate + H(+) = UMP + CO2 [RHEA:11596]
